Organism: Solanum lycopersicum
Source: MapMan bin assignment (PLAZA 5.0)

Genes assigned to this bin (1):
- LOC101257812 (alpha-1,3-mannosyl-glycoprotein 2-beta-N-acetylglucosaminyltransferase)

MapMan bin: Protein modification > glycosylation > N-linked glycosylation > complex N-glycan maturation > N-acetylglucosamine transferase (GnT-I)
Identifier: 18.1.1.6.5
Parent bin: Protein modification > glycosylation > N-linked glycosylation > complex N-glycan maturation
